Organism: Corymbia citriodora

Inferred computationally, by protein orthology, from the curated rice pathway; names of forms and residue numbers follow that pathway's proteins.

Steps:

Step 1. homogalacturonan + UDP-xyl => xylogalacturonan + UDP
Reaction: homogalacturonan + UDP-Xyl => xylogalacturonan + UDP
Location: Golgi lumen
Catalyst: xylosyltransferase, UDP-xylosyltransferase activity
Where:
  UDP-Xyl = UDP-alpha-D-xylose(2-)
  xylosyltransferase = any of Homologues of XGD like (LOC_Os06g46700), Homologues of XGD like (LOC_Os07g09050)
  Homologues of XGD like (LOC_Os06g46700) = any of gene-BT93_I1688, gene-BT93_H1031, gene-BT93_C1120, gene-BT93_I1689, gene-BT93_H1033
  Homologues of XGD like (LOC_Os07g09050) = any of gene-BT93_L1857, gene-BT93_L5919, gene-BT93_H1284

Genes (8): gene-BT93_C1120, gene-BT93_H1031, gene-BT93_H1033, gene-BT93_H1284, gene-BT93_I1688, gene-BT93_I1689, gene-BT93_L1857, gene-BT93_L5919

These steps make up the pathway: Xylogalacturonan biosynthesis
Plant Reactome R-CCI-5655010; GO: xylogalacturonan metabolic process (GO:0010398)

Part of: Carbohydrate metabolism